One subsystem of EMBL GEMs Thermovenabulum gondwanense R270, a genome-scale metabolic model of Thermovenabulum gondwanense R270: 3 reactions and 2 genes.
The model file names no subsystems; reactions are grouped by the subsystem or pathway that their identifiers have in BiGG, VMH, KEGG or MetaCyc, so a group may be only a fragment of its pathway.

reaction | equation | compartment | EC | gene rule | PMID
B-ketoacyl synthetase (octadecanoate) | Acetyl-CoA + 23 H+ + 8 Malonyl-CoA + 16 NADPH -> 8 CO2 + 9 CoA + 7 H2O + 16 NADP+ + Octadecanoate (n-C18:0) | cytosol | 2.3.1.41 | WP_068748154.1 and WP_068748160.1 | -
B-ketoacyl synthetase (n-C18:1) | Acetyl-CoA + 22 H+ + 8 Malonyl-CoA + 15 NADPH -> 8 CO2 + 9 CoA + 7 H2O + 15 NADP+ + Octadecenoate (n-C18:1) | cytosol | - | WP_068748154.1 and WP_068748160.1 | -
B-ketoacyl synthetase (n-C16:1) | Acetyl-CoA + 19 H+ + 7 Malonyl-CoA + 13 NADPH -> 7 CO2 + 8 CoA + 6 H2O + Hexadecenoate (n-C16:1) + 13 NADP+ | cytosol | - | WP_068748154.1 and WP_068748160.1 | -

Genes: WP_068748154.1, WP_068748160.1

Subsystem: Fatty acid synthesis